Organism: Prauserella marina DSM 45268, genome GCF_002240355.1 (Actinomycetota); 13 of 16 orthologous groups of one pathway present.

- GltA, Citrate synthase (COG0372; EC 2.3.3.16): BAY61_RS18680 (WP_091808938.1, 372 aa), BAY61_RS27920 (WP_091803976.1, 437 aa), BAY61_RS27975 (WP_091803475.1, 383 aa)
  oxaloacetate + acetyl-CoA + H2O = citrate + CoA + H(+)
- AcnA, Aconitase A (COG1048; EC 4.2.1.3): BAY61_RS11540 (WP_091796943.1, 655 aa), BAY61_RS17220 (WP_176879716.1, 939 aa)
  citrate = D-threo-isocitrate
- Icd, Isocitrate dehydrogenase (COG0538; EC 1.1.1.42): BAY61_RS03365 (WP_091810885.1, 407 aa)
  D-threo-isocitrate + NADP(+) = 2-oxoglutarate + CO2 + NADPH
- LeuB, Isocitrate dehydrogenase (COG0473; EC 1.1.1.42): BAY61_RS06385 (WP_091800779.1, 346 aa), BAY61_RS25900 (WP_091806700.1, 354 aa)
  D-threo-isocitrate + NADP(+) = 2-oxoglutarate + CO2 + NADPH
- SucA, 2-oxoglutarate dehydrogenase complex, dehydrogenase (E1) component (COG0567; EC 1.2.4.2): BAY61_RS26155 (WP_091809381.1, 1245 aa)
  N(6)-[(R)-lipoyl]-L-lysyl-[protein] + 2-oxoglutarate + H(+) = N(6)-[(R)-S(8)-succinyldihydrolipoyl]-L-lysyl-[protein] + CO2
- SucD, Succinyl-CoA synthetase, alpha subunit (COG0074; EC 6.2.1.5): BAY61_RS03270 (WP_091802375.1, 295 aa)
  succinate + ATP + CoA = succinyl-CoA + ADP + phosphate
- SucC, Succinyl-CoA synthetase, beta subunit (COG0045; EC 6.2.1.5): BAY61_RS03265 (WP_091802603.1, 389 aa), BAY61_RS23795 (WP_091808006.1, 389 aa)
  succinate + ATP + CoA = succinyl-CoA + ADP + phosphate
- SdhA, Succinate dehydrogenase, flavoprotein subunit (COG1053; EC 1.3.5.1): BAY61_RS03480 (WP_091810820.1, 595 aa), BAY61_RS11015 (WP_091795940.1, 576 aa), BAY61_RS12420 (WP_091797231.1, 576 aa), BAY61_RS19005 (WP_091808379.1, 643 aa), BAY61_RS19290 (WP_091808301.1, 131 aa), BAY61_RS22160 (WP_091809624.1, 939 aa), BAY61_RS23855 (WP_091807414.1, 637 aa)
  a quinone + succinate = fumarate + a quinol
- SdhB/FrdB, Succinate dehydrogenase, Fe-S protein subunit (COG0479; EC 1.3.5.1): BAY61_RS03475 (WP_091810821.1, 259 aa), BAY61_RS19000 (WP_091808381.1, 252 aa), BAY61_RS23850 (WP_091807416.1, 251 aa)
  a quinone + succinate = fumarate + a quinol
- TtdA, Fumarate hydratase class I, N-terminal domain (COG1951; EC 4.2.1.2): BAY61_RS11125 (WP_091795981.1, 562 aa)
  (S)-malate = fumarate + H2O
- FumA, Fumarate hydratase class I, C-terminal domain (COG1838; EC 4.2.1.2): BAY61_RS11125 (WP_091795981.1, 562 aa)
  (S)-malate = fumarate + H2O
- FumC, Fumarase hydratase, class II (COG0114; EC 4.2.1.2): BAY61_RS26735 (WP_091809207.1, 465 aa)
  (S)-malate = fumarate + H2O
- Mdh, Malate dehydrogenase (COG0039; EC 1.1.1.37): BAY61_RS10545 (WP_091795715.1, 321 aa), BAY61_RS15425 (WP_091804317.1, 329 aa)
  (S)-malate + NAD(+) = oxaloacetate + NADH + H(+)
Not found in this genome: AcnB (COG1049), IcdM (COG2838), AllD (COG2055)

Pathway or system: TCA cycle.
